Organism: Paracoccus lichenicola. Proteins placed by automatic annotation (unreviewed entries).

Member: glucosamine-1-phosphate N-acetyltransferase (EC 2.3.1.157); UDP-N-acetylglucosamine diphosphorylase (EC 2.7.7.23). Genes: glmU (GIY56_05625, A0A6L6HR60)
  alpha-D-glucosamine 1-phosphate + acetyl-CoA = N-acetyl-alpha-D-glucosamine 1-phosphate + CoA + H(+) [RHEA:13725]
  N-acetyl-alpha-D-glucosamine 1-phosphate + UTP + H(+) = UDP-N-acetyl-alpha-D-glucosamine + diphosphate [RHEA:13509]
Member: UDP-3-O-(3-hydroxymyristoyl)glucosamine N-acyltransferase (EC 2.3.1.191). Genes: lpxD (GIY56_04270, A0A6L6HMN5)
  a UDP-3-O-[(3R)-3-hydroxyacyl]-alpha-D-glucosamine + a (3R)-hydroxyacyl-[ACP] = a UDP-2-N,3-O-bis[(3R)-3-hydroxyacyl]-alpha-D-glucosamine + holo-[ACP] + H(+) [RHEA:53836]

Pathway: LPS lipid A biosynthesis (bacterial outer membrane biogenesis) in Paracoccus lichenicola.
